A KEGG organism pathway
Organism: Nitrosospira sp. NRS527 (Prokaryotes > Bacteria > Betaproteobacteria > Nitrosospira)
Derived from the reference map by orthology, which does not show that the pathway is active here.

Reaction sequence 1
Step 1: Chorismate <=> 4-Hydroxybenzoate. 4-Hydroxybenzoate + Pyruvate <=> Chorismate (R01302, EC 4.1.3.40). Catalysed by chorismate lyase: NNRS527_02895.
Step 2: 4-Hydroxybenzoate + all-trans-Polyprenyl diphosphate => 4-Hydroxy-3-polyprenylbenzoate. all-trans-Polyprenyl diphosphate + 4-Hydroxybenzoate <=> 4-Hydroxy-3-polyprenylbenzoate + Diphosphate (R05000, EC 2.5.1.39). Catalysed by 4-hydroxybenzoate polyprenyltransferase: NNRS527_02894.
Step 3: 4-Hydroxy-3-polyprenylbenzoate => 2-Polyprenylphenol. 2-Polyprenylphenol + CO2 <=> 4-Hydroxy-3-polyprenylbenzoate (R04985, EC 4.1.1.98). Catalysed by 4-hydroxy-3-polyprenylbenzoate decarboxylase: NNRS527_02893; flavin prenyltransferase: NNRS527_01684.
Step 4: 2-Polyprenylphenol => 2-Polyprenyl-6-hydroxyphenol. 2-Polyprenylphenol + NADPH + H+ + Oxygen <=> 2-Polyprenyl-6-hydroxyphenol + NADP+ + H2O (R08768, EC 1.14.13.240). Catalysed by 2-polyprenylphenol 6-hydroxylase: NNRS527_02660.
Step 5: 2-Polyprenyl-6-hydroxyphenol => 2-Polyprenyl-6-methoxyphenol. 2-Polyprenyl-6-hydroxyphenol + S-Adenosyl-L-methionine <=> 2-Polyprenyl-6-methoxyphenol + S-Adenosyl-L-homocysteine (R08769, EC 2.1.1.222). Catalysed by 2-polyprenyl-6-hydroxyphenyl methylase / 3-demethylubiquinone-9 3-methyltransferase: NNRS527_02346.
Step 6: 2-Polyprenyl-6-methoxyphenol => 2-Methoxy-6-all-trans-polyprenyl-1,4-benzoquinol. 2-Polyprenyl-6-methoxyphenol + Oxygen <=> 2-Methoxy-6-all-trans-polyprenyl-1,4-benzoquinol + H2O (R12658, EC 1.14.13.-). Catalysed by 2-octaprenyl-6-methoxyphenol hydroxylase: NNRS527_00098.
Step 7: 2-Methoxy-6-all-trans-polyprenyl-1,4-benzoquinol => 5-Methoxy-2-methyl-3-(all-trans-polyprenyl)benzene-1,4-diol. S-Adenosyl-L-methionine + 2-Methoxy-6-all-trans-polyprenyl-1,4-benzoquinol <=> S-Adenosyl-L-homocysteine + 5-Methoxy-2-methyl-3-(all-trans-polyprenyl)benzene-1,4-diol (R09737, EC 2.1.1.201). Catalysed by demethylmenaquinone methyltransferase / 2-methoxy-6-polyprenyl-1,4-benzoquinol methylase: NNRS527_02428.
Step 8: 5-Methoxy-2-methyl-3-(all-trans-polyprenyl)benzene-1,4-diol => 3-Demethylubiquinol. 5-Methoxy-2-methyl-3-(all-trans-polyprenyl)benzene-1,4-diol + Reduced acceptor + Oxygen <=> 3-Demethylubiquinol + Acceptor + H2O (R12067, EC 1.14.99.60). Catalysed by 3-demethoxyubiquinol 3-hydroxylase: NNRS527_00282.
Step 9: 3-Demethylubiquinol => Ubiquinol. S-Adenosyl-L-methionine + 3-Demethylubiquinol <=> S-Adenosyl-L-homocysteine + Ubiquinol (R12657, EC 2.1.1.64). Catalysed by 2-polyprenyl-6-hydroxyphenyl methylase / 3-demethylubiquinone-9 3-methyltransferase: NNRS527_02346.

Further reactions
* Demethylmenaquinol => Menaquinol. Demethylmenaquinol + S-Adenosyl-L-methionine <=> Menaquinol + S-Adenosyl-L-homocysteine (R09736, EC 2.1.1.163). Catalysed by demethylmenaquinone methyltransferase / 2-methoxy-6-polyprenyl-1,4-benzoquinol methylase: NNRS527_02428.
* Links 2-Polyprenyl-3-methyl-6-methoxy-1,4-benzoquinone and 2-Polyprenyl-3-methyl-5-hydroxy-6-methoxy-1,4-benzoquinone. 2-Polyprenyl-3-methyl-6-methoxy-1,4-benzoquinone + Reduced acceptor + Oxygen <=> 2-Polyprenyl-3-methyl-5-hydroxy-6-methoxy-1,4-benzoquinone + Acceptor + H2O (R08775, EC 1.14.13.-). Catalysed by 3-demethoxyubiquinol 3-hydroxylase: NNRS527_00282.
* 2-Polyprenyl-6-methoxyphenol + Oxygen <=> 2-Polyprenyl-6-methoxy-1,4-benzoquinone + H2O (R08773, EC 1.14.13.-). Catalysed by 2-octaprenyl-6-methoxyphenol hydroxylase: NNRS527_00098.
* 2-Polyprenyl-6-methoxy-1,4-benzoquinone + S-Adenosyl-L-methionine <=> 2-Polyprenyl-3-methyl-6-methoxy-1,4-benzoquinone + S-Adenosyl-L-homocysteine (R08774). Catalysed by demethylmenaquinone methyltransferase / 2-methoxy-6-polyprenyl-1,4-benzoquinol methylase: NNRS527_02428.

The pathway described above: Ubiquinone and other terpenoid-quinone biosynthesis - Nitrosospira sp. NRS527
KEGG pathway niz00130
Class: Metabolism > Metabolism of cofactors and vitamins

Modules complete in this genome
* Ubiquinone biosynthesis, prokaryotes, chorismate (+ polyprenyl-PP) => ubiquinol (M00117)
